One subsystem of EMBL GEMs Stackebrandtia nassauensis DSM 44728, a genome-scale metabolic model of Stackebrandtia nassauensis DSM 44728: 21 reactions and 27 genes.
The model file names no subsystems; reactions are grouped by the subsystem or pathway that their identifiers have in BiGG, VMH, KEGG or MetaCyc, so a group may be only a fragment of its pathway.

- Ethanol + NADP+ <=> Acetaldehyde + H+ + NADPH in the cytosol. Alcohol dehydrogenase (ethanol, NADP) (EC 1.1.1.1, 1.1.1.184, 1.1.1.2), encoded by WP_013018025.1.
- D-Glycerate 2-phosphate <=> H2O + Phosphoenolpyruvate in the cytosol. Enolase (EC 4.2.1.11), encoded by WP_013021017.1.
- ADP + H+ + Phosphoenolpyruvate => ATP + Pyruvate in the cytosol. Pyruvate kinase (EC 2.7.1.40), encoded by WP_086013279.1.
- L-Lactate + NAD+ <=> H+ + NADH + Pyruvate in the cytosol. L-lactate dehydrogenase (EC 1.1.1.27), encoded by WP_013017630.1.
- ATP + H2O + Pyruvate => AMP + 2 H+ + Phosphoenolpyruvate + Phosphate in the cytosol. Phosphoenolpyruvate synthase (EC 2.7.9.2), encoded by WP_013016438.1 or WP_013020814.1.
- D-Fructose 1,6-bisphosphate <=> Dihydroxyacetone phosphate + Glyceraldehyde 3-phosphate in the cytosol. Fructose-bisphosphate aldolase (EC 4.1.2.13), encoded by WP_013015533.1 or WP_013021400.1.
- Dihydroxyacetone phosphate <=> Glyceraldehyde 3-phosphate in the cytosol. Triose-phosphate isomerase (EC 5.3.1.1), encoded by WP_013018226.1.
- Glyceraldehyde 3-phosphate + NAD+ + Phosphate <=> 3-Phospho-D-glyceroyl phosphate + H+ + NADH in the cytosol. Glyceraldehyde-3-phosphate dehydrogenase (EC 1.2.1.59), encoded by WP_013018224.1.
- 3-Phospho-D-glycerate + ATP <=> 3-Phospho-D-glyceroyl phosphate + ADP in the cytosol. Phosphoglycerate kinase (EC 2.7.2.3), encoded by WP_013018225.1.
- D-Fructose 1,6-bisphosphate + H2O => D-Fructose 6-phosphate + Phosphate in the cytosol. Fructose-bisphosphatase (EC 3.1.3.11), encoded by WP_013016415.1 or WP_013020400.1.
- Beta D glucose 6 phosphate <=> D-Fructose 6-phosphate in the cytosol. Glucose 6 phosphate isomerase (EC 5.3.1.9), encoded by WP_013017674.1.
- D-Glucose 6-phosphate <=> D-Fructose 6-phosphate in the cytosol. Glucose-6-phosphate isomerase (EC 5.3.1.9), encoded by WP_013017674.1.
- NAD+ + Dihydrolipolprotein => H+ + NADH + Lipoylprotein in the cytosol. Glycine-cleavage complex (EC 1.8.1.4), encoded by WP_013016062.1 and WP_013016614.1.
- ATP + D-Glucose => ADP + D-Glucose 6-phosphate + H+ in the cytosol. Hexokinase (D-glucose:ATP) (EC 2.7.1.2), encoded by WP_013015465.1 or WP_013020078.1 or WP_013021403.1.
- GTP + Oxaloacetate => CO2 + GDP + Phosphoenolpyruvate in the cytosol. PEPCK re (EC 4.1.1.32), encoded by WP_013016014.1.
- D-Glycerate 2-phosphate <=> 3-Phospho-D-glycerate in the cytosol. Phosphoglycerate mutase (EC 5.4.2.12), encoded by WP_013015858.1 or WP_013016111.1 or WP_013020430.1 or WP_083787241.1.
- Glycogen => Branching glycogen in the cytosol. 1,4-alpha-glucan branching enzyme (glycogen -> bglycogen) (EC 2.4.1.18), no gene assigned.
- Branching glycogen => Glycogen in the cytosol. Glycogen debranching enzyme (bglycogen -> glycogen) (EC 2.4.1.18), encoded by WP_013016410.1.
- Glycogen + Phosphate => D-Glucose 1-phosphate in the cytosol. Glycogen phosphorylase, no gene assigned.
- ATP + D-Glucose 1-phosphate + H+ => ADPglucose + Diphosphate in the cytosol. Glucose-1-phosphate adenylyltransferase (EC 2.7.7.27), encoded by WP_013021510.1.
- ADPglucose => ADP + Glycogen + H+ in the cytosol. Glycogen synthase (ADPGlc) (EC 2.4.1.21), encoded by WP_013020875.1.

Genes: WP_013018025.1, WP_013021017.1, WP_013015533.1, WP_013021400.1, WP_013016415.1, WP_013020400.1, WP_013017674.1, WP_013018224.1, WP_013016062.1, WP_013016614.1, WP_013020875.1, WP_013016410.1, WP_013021510.1, WP_013015465.1, WP_013020078.1, WP_013021403.1, WP_013017630.1, WP_013016014.1, WP_013018225.1, WP_013015858.1, WP_013016111.1, WP_013020430.1, WP_083787241.1, WP_013016438.1, WP_013020814.1, WP_086013279.1, WP_013018226.1

Subsystem: Glycolysis / Gluconeogenesis